Organism: Nelumbo nucifera

Inferred computationally, by protein orthology, from the curated rice pathway; names of forms and residue numbers follow that pathway's proteins.

Steps, following the curated links (steps without a link are placed after those that make their inputs):

Reaction 1: 4-coumaroyl-CoA+shikimate+coumaroyl-CoA->4-coumaroylshikimate+coenzyme A
Inputs: 4-coumaroyl-CoA + SKM + coumaroyl-CoA
Outputs: 4-coumaroylshikimate + CoA-SH
Takes place in: cytosol
Catalysed by: Homologues of hydroxycinnamoyl-CoA:shikimate/quinate hydroxycinnamoyltransferase (LOC_OS02G39850.1), acyltransferase activity, transferring groups other than amino-acyl groups (EC 2.3.1)
Where:
  SKM = shikimic acid
  4-coumaroylshikimate = 4-coumaroylshikimic acid
  CoA-SH = coenzyme A(4-)
  Homologues of hydroxycinnamoyl-CoA:shikimate/quinate hydroxycinnamoyltransferase (LOC_OS02G39850.1) = any of NNU_12048-RA, NNU_09016-RA, NNU_26012-RA, NNU_25382-RA
Leads to: step 2

Reaction 2: 4-coumaroylshikimate+NADPH+O2->caffeoylshikimate+NADP++H2O
Inputs: 4-coumaroylshikimate + NADPH + H+ + O2
Outputs: caffeoylshikimate + NADP+ + H2O
Takes place in: cytosol
Catalysed by: NNU_23025-RA, monooxygenase activity
Leads to: step 3

Reaction 3: caffeoylshikimate+coenzyme A->caffeoyl-CoA+shikimate
Inputs: caffeoylshikimate + CoA-SH
Outputs: caffeoyl-CoA + SKM
Takes place in: cytosol
Catalysed by: Homologues of hydroxycinnamoyl-CoA:shikimate/quinate hydroxycinnamoyltransferase (LOC_OS02G39850.1), acyltransferase activity, transferring groups other than amino-acyl groups (EC 2.3.1)

Reaction 4: 4-coumaroyl-CoA+quinate+coumaroyl-CoA->4-coumaroylquinate+coenzyme A
Inputs: 4-coumaroyl-CoA + quinate + coumaroyl-CoA
Outputs: 4-coumaroylquinate + CoA-SH
Takes place in: cytosol
Catalysed by: Homologues of hydroxycinnamoyl-CoA:shikimate/quinate hydroxycinnamoyltransferase (LOC_OS02G39850.1), acyltransferase activity, transferring groups other than amino-acyl groups (EC 2.3.1)
Where:
  quinate = (-)-quinic acid
Leads to: step 5

Reaction 5: 4-coumaroylquinate+NADPH+O2->caffeoylquinate+NADP++H2O
Inputs: 4-coumaroylquinate + NADPH + H+ + O2
Outputs: caffeoylquinate + NADP+ + H2O
Takes place in: cytosol
Catalysed by: NNU_23025-RA, monooxygenase activity
Leads to: step 6

Reaction 6: caffeoylquinate+coenzyme A->caffeoyl-CoA+quinate
Inputs: caffeoylquinate + CoA-SH
Outputs: caffeoyl-CoA + quinate
Takes place in: cytosol
Catalysed by: Homologues of hydroxycinnamoyl-CoA:shikimate/quinate hydroxycinnamoyltransferase (LOC_OS02G39850.1), acyltransferase activity, transferring groups other than amino-acyl groups (EC 2.3.1)

Reaction 7: 4-coumaroyl-CoA+coumaroyl-CoA+NADPH->coumaraldehyde+NADP++coenzyme A
Inputs: 4-coumaroyl-CoA + coumaroyl-CoA + NADPH + H+
Outputs: coumaraldehyde + NADP+ + CoA-SH
Takes place in: cytosol
Catalysed by: Homologues of cinnamoyl-CoA reductase (LOC_OS08G34280.1), cinnamoyl-CoA reductase (NADP+) activity (EC 1.2.1.44)
Where:
  Homologues of cinnamoyl-CoA reductase (LOC_OS08G34280.1) = any of NNU_12126-RA, NNU_22844-RA, NNU_19316-RA, NNU_22838-RA
Leads to: step 8

Reaction 8: coumaraldehyde+NADPH->coumaryl-alcohol+NADP+
Inputs: coumaraldehyde + NADPH + H+
Outputs: coumaryl-alcohol + NADP+
Takes place in: cytosol

Reaction 9: feruloyl-CoA+NADPH->coniferyl aldehyde+NADP++coenzyme A
Inputs: feruloyl-CoA + NADPH
Outputs: coniferyl aldehyde + NADP+ + CoA-SH
Takes place in: cytosol
Catalysed by: Homologues of cinnamoyl-CoA reductase (LOC_OS08G34280.1), cinnamoyl-CoA reductase (NADP+) activity (EC 1.2.1.44)
Where:
  feruloyl-CoA = trans-feruloyl-CoA
Leads to: step 10, step 11

Reaction 10: coniferyl aldehyde+NADPH+O2->5-hydroxy-coniferaldehyde+NADP++H2O
Inputs: NADPH + O2 + H+ + coniferyl aldehyde
Outputs: 5-hydroxy-coniferaldehyde + NADP+ + H2O
Takes place in: cytosol
Catalysed by: Homologues of cytochrome P450 (LOC_OS10G36848.1), monooxygenase activity
Where:
  Homologues of cytochrome P450 (LOC_OS10G36848.1) = any of NNU_19042-RA, NNU_23365-RA, NNU_08076-RA

Reaction 11: coniferyl aldehyde+NADPH->coniferyl alcohol+NADP+
Inputs: coniferyl aldehyde + NADPH + H+
Outputs: coniferyl alcohol + NADP+
Takes place in: cytosol
Catalysed by: Homologues of cinnamyl alcohol dehydrogenase (LOC_OS02G09490.1), cinnamyl-alcohol dehydrogenase activity (EC 1.1.1.195)
Where:
  coniferyl alcohol = coniferol
  Homologues of cinnamyl alcohol dehydrogenase (LOC_OS02G09490.1) = any of NNU_13657-RA, NNU_00179-RA

Reaction 12: sinapaldehyde+NADPH->sinapyl-alcohol+NADP+
Inputs: sinapaldehyde + NADPH + H+
Outputs: sinapyl-alcohol + NADP+
Takes place in: cytosol
Catalysed by: Homologues of cinnamyl alcohol dehydrogenase (LOC_OS02G09490.1), cinnamyl-alcohol dehydrogenase activity (EC 1.1.1.195)
Where:
  sinapaldehyde = (E)-sinapaldehyde

Genes (14): NNU_00179-RA, NNU_08076-RA, NNU_09016-RA, NNU_12048-RA, NNU_12126-RA, NNU_13657-RA, NNU_19042-RA, NNU_19316-RA, NNU_22838-RA, NNU_22844-RA, NNU_23025-RA, NNU_23365-RA, NNU_25382-RA, NNU_26012-RA

Pathway: Phenylpropanoid biosynthesis
Plant Reactome R-NNU-1119316; GO: phenylpropanoid biosynthetic process (GO:0009699)

Parent pathway: Secondary metabolism